Siroheme biosynthesis in Caballeronia insecticola

Class: Porphyrin-containing compound metabolism. Proteins placed by automatic annotation (unreviewed entries).

Other members. Genes: BRPE64_BCDS05230 (R4WL42), BRPE64_ACDS06310 (R4WND7)
